# Protein translocation > nucleus > nucleocytoplasmic transport > nuclear pore complex (NPC) > outer ring > scaffold nucleoporin (ALADIN)

Organism: Carica papaya
Source: MapMan bin assignment (PLAZA 5.0)

Genes assigned to this bin (1):
- Cpa.g.sc33.197

Identifier: 23.5.1.1.1.8
Parent bin: Protein translocation > nucleus > nucleocytoplasmic transport > nuclear pore complex (NPC) > outer ring
